A KEGG organism pathway
Organism: Pseudoalteromonas aliena (Prokaryotes > Bacteria > other Gammaproteobacteria > Pseudoalteromonas)
The steps and any description are KEGG's general ones. This genome's genes are matched to them by orthology.
Only part of this genome's gene assignments is listed here.

Interactions and regulation (reference wiring, genes placed by orthology):
Key: -> activation, -| inhibition, => induced expression, =| repressed expression, --- binding, -+- dissociation, ..> indirect effect, -/- lost interaction, ... state change.
Orthophosphate is linked to the complex of B0W48_10190 [pstB] + B0W48_10185 [pstA] + B0W48_10180 [pstC] + B0W48_04485 [pstS] (relation type not given)
Sodium cation is linked to the complex of B0W48_17325 [natA] + B0W48_17320 [natB] (relation type not given)
Fe3+ is linked to the complex of B0W48_10610 [afuC]/B0W48_16290 [afuC] + B0W48_10605 [afuB]/B0W48_16295 [afuB] + B0W48_10600 [afuA]/B0W48_16300 [afuA] (relation type not given)
Lipoprotein is linked to the complex of B0W48_17520 [lolD] + B0W48_17515 [lolC_E_F]/B0W48_17525 [lolC_E_F] (relation type not given)
Lipopolysaccharide is linked to the complex of B0W48_05630 [lptB] + B0W48_11550 [lptG] + B0W48_11545 [lptF] (relation type not given)
Heme is linked to the complex of B0W48_12665 [ccmA] + B0W48_12670 [ccmB] + B0W48_12675 [ccmC] (relation type not given)
Betaine/Choline/L-Proline is linked to B0W48_18195 [proX] (relation type not given)
L-Valine/L-Leucine/L-Isoleucine is linked to B0W48_13070 [livK] (relation type not given)
Phospholipid is linked to the complex of B0W48_05600 [mlaF] + B0W48_05595 [mlaE] + B0W48_05585 [mlaC]/B0W48_14935 [mlaC] + B0W48_05590 [mlaD] + B0W48_05580 [mlaB] (relation type not given)
Vitamin B12 is linked to B0W48_11030 [btuF] (relation type not given)

Genes:
B0W48_13070: hypothetical protein [K01999]
B0W48_18195: glycine/betaine ABC transporter [K02002]
B0W48_10610: ABC transporter [K02010; EC 7.2.2.7]
B0W48_16290: ABC transporter ATP-binding protein [K02010; EC 7.2.2.7]
B0W48_10605: iron ABC transporter permease [K02011]
B0W48_16295: ABC transporter permease [K02011]
B0W48_10600: iron ABC transporter substrate-binding protein [K02012]
B0W48_16300: ABC transporter substrate-binding protein [K02012]
B0W48_10190: phosphate ABC transporter ATP-binding protein [K02036; EC 7.3.2.1]
B0W48_10180: phosphate ABC transporter permease [K02037]
B0W48_10185: phosphate ABC transporter, permease protein PstA [K02038]
B0W48_04485: phosphate-binding protein [K02040]
B0W48_05600: phospholipid ABC transporter ATP-binding protein MlaF [K02065]
B0W48_05595: ABC transporter permease [K02066]
B0W48_05590: outer membrane lipid asymmetry maintenance protein MlaD [K02067]
B0W48_12665: heme ABC transporter ATP-binding protein CcmA [K02193; EC 7.6.2.5]
B0W48_12670: heme exporter protein CcmB [K02194]
B0W48_12675: heme ABC transporter permease [K02195]
B0W48_12680: heme exporter CcmD [K02196]
B0W48_15265: cyclic peptide transporter [K06160]
B0W48_11030: cobalamin-binding protein [K06858]
B0W48_05630: LPS export ABC transporter ATP-binding protein [K06861; EC 7.5.2.5]
B0W48_11545: LPS export ABC transporter permease LptF [K07091]
B0W48_05580: anti-sigma B factor antagonist [K07122]
B0W48_05585: toluene tolerance protein [K07323]
B0W48_14935: ABC transporter ATP-binding protein [K07323]
B0W48_17320: sodium ABC transporter permease [K09696]
B0W48_17325: ABC transporter [K09697; EC 7.2.2.4]
B0W48_17515: cell division protein FtsX [K09808]
B0W48_17525: cell division protein FtsX [K09808]
B0W48_17520: lipoprotein releasing system, ATP-binding protein [K09810; EC 7.6.2.-]
B0W48_10420: cell division protein FtsX [K09811]
B0W48_10415: cell division ATP-binding protein FtsE [K09812]
B0W48_17495: lipid A export permease/ATP-binding protein MsbA [K11085; EC 7.5.2.6]
B0W48_11550: lipopolysaccharide ABC transporter permease LptG [K11720]
B0W48_07990: antibiotic ABC transporter [K13409]
B0W48_13570: thiol reductant ABC exporter subunit CydC [K16012]
B0W48_13575: thiol reductant ABC exporter subunit CydD [K16013]
B0W48_15785: multidrug ABC transporter ATP-binding protein [K18893]
B0W48_13435: ABC transporter substrate-binding protein [K19226]
B0W48_13430: peptide ABC transporter permease [K19227]
B0W48_13425: antimicrobial peptide ABC transporter permease SapC [K19228]
B0W48_13420: peptide ABC transporter ATP-binding protein [K19229]
B0W48_13415: peptide ABC transporter ATP-binding protein [K19230]
B0W48_17155: metal ABC transporter permease [K24821]

The pathway described above: ABC transporters - Pseudoalteromonas aliena
KEGG pathway paln02010
Class: Environmental Information Processing > Membrane transport

The ATP-binding cassette (ABC) transporters form one of the largest known protein families, and are widespread in bacteria, archaea, and eukaryotes. They couple ATP hydrolysis to active transport of a wide variety of substrates such as ions, sugars, lipids, sterols, peptides, proteins, and drugs. The structure of a prokaryotic ABC transporter usually consists of three components; typically two integral membrane proteins each having six transmembrane segments, two peripheral proteins that bind and hydrolyze ATP, and a periplasmic (or lipoprotein) substrate-binding protein. Many of the genes for the three components form operons as in fact observed in many bacterial and archaeal genomes. On the other hand, in a typical eukaryotic ABC transporter, the membrane spanning protein and the ATP-binding protein are fused, forming a multi-domain protein with the membrane-spanning domain (MSD) and the nucleotide-binding domain (NBD).
